Protein modification > phosphorylation > CMGC protein kinase superfamily > protein kinase (GSK)
Vanilla planifolia, MapMan bin assignment (PLAZA 5.0)

Identifier: 18.4.3.4
Parent bin: Protein modification > phosphorylation > CMGC protein kinase superfamily

Genes assigned to this bin (4):
HPP92_007112, HPP92_017028, HPP92_020067, HPP92_021481
